Nitrate reduction (assimilation) in Actinosynnema pretiosum

Class: Nitrogen metabolism. Proteins placed by automatic annotation (unreviewed entries).

Member: assimilatory sulfite reductase (ferredoxin) (EC 1.8.7.1). Genes: CNX65_04145 (A0A290Z0M4)
  hydrogen sulfide + 6 oxidized [2Fe-2S]-[ferredoxin] + 3 H2O = sulfite + 6 reduced [2Fe-2S]-[ferredoxin] + 7 H(+) [RHEA:23132]
